Organism: Escherichia coli str. K-12 substr. MG1655
Category: Metabolite Pathway / Metabolic
Propagated by homology from SMP0002118

Description
L-threonine is degrade into methylglyoxal (pyruvaldehyde) by first reacting with a NDA dependent threonine dehydrogenase resulting in the release of a hydrogen ion, an NADH and a 2-amino-3-oxobutanoate. The latter compound reacts spontaneously with a hydrogen ion resulting in the release of a carbon dioxide and a aminoacetone. The aminoacetone in turn reacts with an oxygen and a water molecule through an aminoacetone oxidase resulting in the release of a hydrogen peroxide, ammonium and a methylglyoxal which can then be incorporated in the methylglyoxal degradation pathways.

Reactions among these elements
1. L-2-Amino-3-oxobutanoic acid + Hydrogen Ion => Carbon dioxide + Aminoacetone

Genes in the diagram
ICJKHHIM_00161, traH

Compounds and other labels in the diagram
Aminoacetone; Ammonium; Carbon dioxide; Hydrogen Ion; Hydrogen peroxide; L-2-Amino-3-oxobutanoic acid; L-Threonine; NAD; NADH; NAD  H+; Oxygen; Pyruvaldehyde; Water

Pathway: L-Threonine Degradation to Methylglyoxal (SMP0484044)